# Protein biosynthesis > aminoacyl-tRNA synthetase activities > glycine-tRNA ligase

Organism: Acer truncatum
Source: MapMan bin assignment (PLAZA 5.0)

Genes assigned to this bin (2):
- Atru.chr12.1423
- Atru.chr5.121

Identifier: 17.2.9
Parent bin: Protein biosynthesis > aminoacyl-tRNA synthetase activities
